Galactose metabolism in Salinisphaera japonica YTM-1

Class: Carbohydrate metabolism. Proteins placed by automatic annotation (unreviewed entries).

Member: UDP-glucose 4-epimerase (EC 5.1.3.2). Genes: SAJA_12745 (A0A423PJ55), SAJA_11595 (A0A423PKK6)
  UDP-alpha-D-glucose = UDP-alpha-D-galactose [RHEA:22168]
